MapMan bin: DNA damage response > nucleotide excision repair (NER) > multi-functional TFIIh complex > core module > subunit TFB2
Species: Solanum tuberosum
Database: MapMan bin assignment (PLAZA 5.0)
Identifier: 14.6.3.2.5
Parent bin: DNA damage response > nucleotide excision repair (NER) > multi-functional TFIIh complex > core module

Genes assigned to this bin (1):
- PGSC0003DMG400022441
